Organism: Rhynchosporium agropyri. Proteins placed by automatic annotation (unreviewed entries).

Sub-pathway: phosphatidylglycerol from CDP-diacylglycerol
Step 1 of 2: CDP-diacylglycerol--glycerol-3-phosphate 1-phosphatidyltransferase (EC 2.7.8.5). Genes: RAG0_03922 (A0A1E1K744)
  a CDP-1,2-diacyl-sn-glycerol + sn-glycerol 3-phosphate = a 1,2-diacyl-sn-glycero-3-phospho-(1'-sn-glycero-3'-phosphate) + CMP + H(+) [RHEA:12593]

Pathway: phosphatidylglycerol biosynthesis (phospholipid metabolism) in Rhynchosporium agropyri.
